Pathway: Glycine, serine and threonine metabolism - Pseudomonas aeruginosa SCV20265
KEGG pathway paes00260
Organism: Pseudomonas aeruginosa SCV20265 (Prokaryotes > Bacteria > other Gammaproteobacteria > Pseudomonas)
The steps and any description are KEGG's general ones. This genome's genes are matched to them by orthology.
Class: Metabolism > Amino acid metabolism

Betaine degradation, bacteria, betaine => pyruvate (module M00975, complete in this genome)
(1) Betaine => N,N-Dimethylglycine. Betaine + NADH + H+ + Oxygen <=> N,N-Dimethylglycine + NAD+ + Formaldehyde + H2O (R13016, EC 1.14.13.251). Catalysed by glycine betaine monooxygenase A: SCV20265_6140; glycine betaine monooxygenase B: SCV20265_6141.
(2) N,N-Dimethylglycine => Sarcosine. N,N-Dimethylglycine + 2 Oxidized ferredoxin + H2O <=> Sarcosine + Formaldehyde + 2 Reduced ferredoxin + 2 H+ (R13028, EC 1.5.7.3). Catalysed by N,N-dimethylglycine/sarcosine dehydrogenase: SCV20265_6128; N,N-dimethylglycine/sarcosine dehydrogenase ferredoxin subunit: SCV20265_6129; N,N-dimethylglycine/sarcosine catabolism electron transfer flavoprotein subunit alpha: SCV20265_6130; N,N-dimethylglycine/sarcosine catabolism electron transfer flavoprotein subunit beta: SCV20265_6131.
(3) Sarcosine => Glycine. Sarcosine + H2O + Oxygen <=> Glycine + Formaldehyde + Hydrogen peroxide (R00610, EC 1.5.3.1). Catalysed by sarcosine oxidase, subunit alpha: SCV20265_6148; sarcosine oxidase, subunit beta: SCV20265_6146; sarcosine oxidase, subunit delta: SCV20265_6147; sarcosine oxidase, subunit gamma: SCV20265_6149. Alternatively: Sarcosine + Tetrahydrofolate + Oxygen <=> Glycine + 5,10-Methylenetetrahydrofolate + Hydrogen peroxide (R12967, EC 1.5.3.24). Catalysed by sarcosine oxidase, subunit alpha: SCV20265_6148; sarcosine oxidase, subunit beta: SCV20265_6146; sarcosine oxidase, subunit delta: SCV20265_6147; sarcosine oxidase, subunit gamma: SCV20265_6149. Alternatively: Sarcosine + 2 Oxidized ferredoxin + H2O <=> Glycine + Formaldehyde + 2 Reduced ferredoxin + 2 H+ (R13029, EC 1.5.7.3). Catalysed by N,N-dimethylglycine/sarcosine dehydrogenase: SCV20265_6128; N,N-dimethylglycine/sarcosine dehydrogenase ferredoxin subunit: SCV20265_6129; N,N-dimethylglycine/sarcosine catabolism electron transfer flavoprotein subunit alpha: SCV20265_6130; N,N-dimethylglycine/sarcosine catabolism electron transfer flavoprotein subunit beta: SCV20265_6131.
(4) Glycine <=> L-Serine. 5,10-Methylenetetrahydrofolate + Glycine + H2O <=> Tetrahydrofolate + L-Serine (R00945, EC 2.1.2.1). Catalysed by glycine hydroxymethyltransferase: SCV20265_2862, SCV20265_5234, SCV20265_6145.
(5) L-Serine => Pyruvate. L-Serine <=> Pyruvate + Ammonia (R00220, EC 4.3.1.17, 4.3.1.19). Catalysed by L-serine dehydratase: SCV20265_2863, SCV20265_6109; threonine dehydratase: SCV20265_0345, SCV20265_4085, SCV20265_4677.

Threonine biosynthesis, aspartate => homoserine => threonine (module M00018, complete in this genome)
(1) L-Aspartate => 4-Phospho-L-aspartate. ATP + L-Aspartate <=> ADP + 4-Phospho-L-aspartate (R00480, EC 2.7.2.4). Catalysed by aspartate kinase: SCV20265_4620.
(2) 4-Phospho-L-aspartate => L-Aspartate 4-semialdehyde. L-Aspartate 4-semialdehyde + Orthophosphate + NADP+ <=> 4-Phospho-L-aspartate + NADPH + H+ (R02291, EC 1.2.1.11). Catalysed by aspartate-semialdehyde dehydrogenase: SCV20265_1931.
(3) L-Aspartate 4-semialdehyde <=> L-Homoserine. L-Homoserine + NAD+ <=> L-Aspartate 4-semialdehyde + NADH + H+ (R01773, EC 1.1.1.3). Catalysed by homoserine dehydrogenase: SCV20265_1272. Alternatively: L-Homoserine + NADP+ <=> L-Aspartate 4-semialdehyde + NADPH + H+ (R01775, EC 1.1.1.3). Catalysed by homoserine dehydrogenase: SCV20265_1272.
(4) L-Homoserine => O-Phospho-L-homoserine. ATP + L-Homoserine <=> ADP + O-Phospho-L-homoserine (R01771, EC 2.7.1.39). Catalysed by phosphoserine / homoserine phosphotransferase: SCV20265_3653; homoserine kinase type II: SCV20265_6229.
(5) O-Phospho-L-homoserine => L-Threonine. O-Phospho-L-homoserine + H2O <=> L-Threonine + Orthophosphate (R01466, EC 4.2.3.1). Catalysed by threonine synthase: SCV20265_1273.

Serine biosynthesis, glycerate-3P => serine (module M00020, complete in this genome)
(1) 3-Phospho-D-glycerate <=> 3-Phosphonooxypyruvate. 3-Phospho-D-glycerate + NAD+ <=> 3-Phosphonooxypyruvate + NADH + H+ (R01513, EC 1.1.1.95). Catalysed by D-3-phosphoglycerate dehydrogenase / 2-oxoglutarate reductase: SCV20265_0329.
(2) 3-Phosphonooxypyruvate <=> O-Phospho-L-serine. O-Phospho-L-serine + 2-Oxoglutarate <=> 3-Phosphonooxypyruvate + L-Glutamate (R04173, EC 2.6.1.52). Catalysed by phosphoserine aminotransferase: SCV20265_1893.
(3) O-Phospho-L-serine => L-Serine. O-Phospho-L-serine + H2O <=> L-Serine + Orthophosphate (R00582, EC 3.1.3.3). Catalysed by phosphoserine phosphatase: SCV20265_5621; phosphoserine / homoserine phosphotransferase: SCV20265_3653.

Betaine biosynthesis, choline => betaine (module M00555, complete in this genome)
(1) Choline => Betaine aldehyde. Choline + Acceptor <=> Betaine aldehyde + Reduced acceptor (R01025, EC 1.1.99.1). Catalysed by choline dehydrogenase: SCV20265_6100.
(2) Betaine aldehyde => Betaine. Betaine aldehyde + NAD+ + H2O <=> Betaine + NADH + 2 H+ (R02565, EC 1.2.1.8). Catalysed by betaine-aldehyde dehydrogenase: SCV20265_6101. Alternatively: Betaine aldehyde + NADP+ + H2O <=> Betaine + NADPH + 2 H+ (R02566, EC 1.2.1.8). Catalysed by betaine-aldehyde dehydrogenase: SCV20265_6101.

Glycine cleavage system (module M00621, complete in this genome)
(1) Glycine + Lipoylprotein <=> [Protein]-S8-aminomethyldihydrolipoyllysine + CO2 (R03425, EC 1.4.4.2). Catalysed by glycine cleavage system P protein (glycine dehydrogenase): SCV20265_2860, SCV20265_5933.
(2) [Protein]-S8-aminomethyldihydrolipoyllysine + Tetrahydrofolate <=> Dihydrolipoylprotein + 5,10-Methylenetetrahydrofolate + Ammonia (R04125, EC 2.1.2.10). Catalysed by glycine cleavage system T protein (aminomethyltransferase): SCV20265_2864, SCV20265_5935.
(3) Dihydrolipoylprotein => Lipoylprotein. Dihydrolipoylprotein + NAD+ <=> Lipoylprotein + NADH + H+ (R03815, EC 1.8.1.4). Catalysed by dihydrolipoyl dehydrogenase: SCV20265_3077, SCV20265_3825, SCV20265_5487.
(4) From the substrate of step 2: Glycine + Tetrahydrofolate => Ammonia + 5,10-Methylenetetrahydrofolate. Glycine + Tetrahydrofolate + NAD+ <=> 5,10-Methylenetetrahydrofolate + Ammonia + CO2 + NADH + H+ (R01221, EC 1.4.1.27). Catalysed by glycine cleavage system P protein (glycine dehydrogenase): SCV20265_2860, SCV20265_5933; dihydrolipoyl dehydrogenase: SCV20265_3077, SCV20265_3825, SCV20265_5487; glycine cleavage system T protein (aminomethyltransferase): SCV20265_2864, SCV20265_5935; glycine cleavage system H protein: SCV20265_2859, SCV20265_5452, SCV20265_5934.

Cysteine biosynthesis, homocysteine + serine => cysteine (module M00338, complete in this genome)
(1) L-Serine + L-Homocysteine => L-Cystathionine. L-Serine + L-Homocysteine <=> L-Cystathionine + H2O (R01290, EC 4.2.1.22). Catalysed by cystathionine beta-synthase: SCV20265_0416.
(2) L-Cystathionine <=> L-Cysteine. L-Cystathionine + H2O <=> L-Cysteine + Ammonia + 2-Oxobutanoate (R01001, EC 4.4.1.1). Catalysed by cystathionine gamma-lyase: SCV20265_0417.

Further reactions
  L-Aspartate 4-semialdehyde => L-2,4-Diaminobutanoate. L-Glutamate + L-Aspartate 4-semialdehyde <=> 2-Oxoglutarate + L-2,4-Diaminobutanoate (R06977, EC 2.6.1.76). Catalysed by diaminobutyrate-2-oxoglutarate transaminase: SCV20265_2905, SCV20265_3144.
  L-Threonine <=> Glycine. L-Threonine <=> Glycine + Acetaldehyde (R00751, EC 4.1.2.48). Catalysed by threonine aldolase: SCV20265_4622, SCV20265_6143.
  Aminoacetone => Methylglyoxal. Aminoacetone + H2O + Oxygen <=> Methylglyoxal + Ammonia + Hydrogen peroxide (R02529, EC 1.4.3.4). Catalysed by monoamine oxidase: SCV20265_0439.
  Glycine <=> L-Allothreonine. L-Allothreonine <=> Glycine + Acetaldehyde (R06171, EC 4.1.2.48). Catalysed by threonine aldolase: SCV20265_4622, SCV20265_6143.
  L-Threonine => 2-Oxobutanoate. L-Threonine <=> 2-Oxobutanoate + Ammonia (R00996, EC 4.3.1.19). Catalysed by threonine dehydratase: SCV20265_0345, SCV20265_4085, SCV20265_4677.
  D-Serine <=> Pyruvate. D-Serine <=> Pyruvate + Ammonia (R00221, EC 4.3.1.18). Catalysed by D-serine dehydratase: SCV20265_1689.
  L-Serine => L-Cysteine. L-Serine + Hydrogen sulfide <=> L-Cysteine + H2O (R00891, EC 4.2.1.22). Catalysed by cystathionine beta-synthase: SCV20265_0416.
  L-Serine => Phosphatidylserine. CDP-diacylglycerol + L-Serine <=> CMP + Phosphatidylserine (R01800, EC 2.7.8.8). Catalysed by CDP-diacylglycerol---serine O-phosphatidyltransferase: SCV20265_5344.
  L-Serine => L-Tryptophan. L-Serine + Indoleglycerol phosphate <=> L-Tryptophan + D-Glyceraldehyde 3-phosphate + H2O (R02722, EC 4.2.1.20). Catalysed by tryptophan synthase alpha chain: SCV20265_0035; tryptophan synthase beta chain: SCV20265_0036.
  D-Glycerate <=> Hydroxypyruvate. D-Glycerate + NAD+ <=> Hydroxypyruvate + NADH + H+ (R01388, EC 1.1.1.29, 1.1.1.81). Catalysed by glycerate dehydrogenase: SCV20265_5262; glyoxylate/hydroxypyruvate/2-ketogluconate reductase: SCV20265_1099.
  D-Glycerate <=> Hydroxypyruvate. D-Glycerate + NADP+ <=> Hydroxypyruvate + NADPH + H+ (R01392, EC 1.1.1.79, 1.1.1.81). Catalysed by glyoxylate/hydroxypyruvate/2-ketogluconate reductase: SCV20265_1099.
  D-Glycerate => 2-Phospho-D-glycerate. D-Glycerate + ATP <=> 2-Phospho-D-glycerate + ADP (R08572, EC 2.7.1.165). Catalysed by glycerate 2-kinase: SCV20265_4385; glycerate 2-kinase: SCV20265_3922.
  2-Phospho-D-glycerate <=> 3-Phospho-D-glycerate (R01518, EC 5.4.2.12). Catalysed by 2,3-bisphosphoglycerate-independent phosphoglycerate mutase: SCV20265_5804.

Modules complete in this genome
  Serine biosynthesis, glycerate-3P => serine (M00020)
  Cysteine biosynthesis, homocysteine + serine => cysteine (M00338)
  Threonine biosynthesis, aspartate => homoserine => threonine (M00018)
  Betaine biosynthesis, choline => betaine (M00555)
  Glycine cleavage system (M00621)
  Betaine degradation, bacteria, betaine => pyruvate (M00975)
